Wybutosine-tRNA(Phe) biosynthesis in Pandion haliaetus

Class: tRNA modification. Proteins placed by automatic annotation (unreviewed entries).

Member: tRNA(Phe) 7-[(3-amino-3-carboxypropyl)-4-demethylwyosine(37)-N(4)]-methyltransferase (EC 2.1.1.282). Genes: Tyw3 (PANHAL_R13054, A0A7L2WA08)
  4-demethyl-7-[(3S)-3-amino-3-carboxypropyl]wyosine(37) in tRNA(Phe) + S-adenosyl-L-methionine = 7-[(3S)-3-amino-3-carboxypropyl]wyosine(37) in tRNA(Phe) + S-adenosyl-L-homocysteine + H(+) [RHEA:36635]
